L-lysine biosynthesis via AAA pathway in Flavobacterium columnare ATCC 49512

Class: Amino-acid biosynthesis. Proteins placed by automatic annotation (unreviewed entries).

Sub-pathway: L-lysine from L-alpha-aminoadipate (fungal route)
Step 3 of 3: saccharopine dehydrogenase (NAD(+), L-lysine-forming) (EC 1.5.1.7). Genes: FCOL_11435 (G8X7X6)
  L-saccharopine + NAD(+) + H2O = L-lysine + 2-oxoglutarate + NADH + H(+) [RHEA:12440]
